Pathway: Fatty acid degradation - Tepidiforma flava
KEGG pathway tfla00071
Organism: Tepidiforma flava (Prokaryotes > Bacteria > Chloroflexota > Tepidiforma)
Projected from a reference pathway through KEGG orthologs, so not all of it need apply to this organism.
Class: Metabolism > Lipid metabolism

beta-Oxidation (module M00087, partly present)
(1) Palmitoyl-CoA => trans-Hexadec-2-enoyl-CoA. Palmitoyl-CoA + FAD <=> trans-Hexadec-2-enoyl-CoA + FADH2 (R01279, EC 1.3.8.7). Catalysed by acyl-CoA dehydrogenase: O0235_03305, O0235_10740, O0235_11875, O0235_13990.
(2) trans-Hexadec-2-enoyl-CoA <=> (S)-3-Hydroxyhexadecanoyl-CoA. Reaction R04738. No gene is listed for this step.
(3) (S)-3-Hydroxyhexadecanoyl-CoA <=> 3-Oxopalmitoyl-CoA. Reaction R04737. No gene is listed for this step.
(4) 3-Oxopalmitoyl-CoA <=> Tetradecanoyl-CoA + Acetyl-CoA. Tetradecanoyl-CoA + Acetyl-CoA <=> CoA + 3-Oxopalmitoyl-CoA (R03991, EC 2.3.1.16). Catalysed by acetyl-CoA acyltransferase: O0235_09680, O0235_11030.
(5) Tetradecanoyl-CoA => trans-Tetradec-2-enoyl-CoA. Tetradecanoyl-CoA + FAD <=> trans-Tetradec-2-enoyl-CoA + FADH2 (R03990, EC 1.3.8.7). Catalysed by acyl-CoA dehydrogenase: O0235_03305, O0235_10740, O0235_11875, O0235_13990.
(6) trans-Tetradec-2-enoyl-CoA <=> (S)-3-Hydroxytetradecanoyl-CoA. Reaction R04740. No gene is listed for this step.
(7) (S)-3-Hydroxytetradecanoyl-CoA <=> 3-Oxotetradecanoyl-CoA. Reaction R04739. No gene is listed for this step.
(8) 3-Oxotetradecanoyl-CoA <=> Lauroyl-CoA + Acetyl-CoA. Lauroyl-CoA + Acetyl-CoA <=> CoA + 3-Oxotetradecanoyl-CoA (R03858, EC 2.3.1.16). Catalysed by acetyl-CoA acyltransferase: O0235_09680, O0235_11030.
(9) Lauroyl-CoA => 2-trans-Dodecenoyl-CoA. Lauroyl-CoA + FAD <=> 2-trans-Dodecenoyl-CoA + FADH2 (R03857, EC 1.3.8.7). Catalysed by acyl-CoA dehydrogenase: O0235_03305, O0235_10740, O0235_11875, O0235_13990.
(10) 2-trans-Dodecenoyl-CoA <=> (S)-3-Hydroxydodecanoyl-CoA. Reaction R04170. No gene is listed for this step.
(11) (S)-3-Hydroxydodecanoyl-CoA <=> 3-Oxododecanoyl-CoA. Reaction R04741. No gene is listed for this step.
(12) 3-Oxododecanoyl-CoA <=> Decanoyl-CoA + Acetyl-CoA. Decanoyl-CoA + Acetyl-CoA <=> CoA + 3-Oxododecanoyl-CoA (R04742, EC 2.3.1.16). Catalysed by acetyl-CoA acyltransferase: O0235_09680, O0235_11030.
(13) Decanoyl-CoA => trans-Dec-2-enoyl-CoA. Decanoyl-CoA + FAD <=> trans-Dec-2-enoyl-CoA + FADH2 (R04754, EC 1.3.8.7). Catalysed by acyl-CoA dehydrogenase: O0235_03305, O0235_10740, O0235_11875, O0235_13990.
(14) trans-Dec-2-enoyl-CoA <=> (S)-Hydroxydecanoyl-CoA. Reaction R04744. No gene is listed for this step.
(15) (S)-Hydroxydecanoyl-CoA <=> 3-Oxodecanoyl-CoA. Reaction R04743. No gene is listed for this step.
(16) 3-Oxodecanoyl-CoA <=> Octanoyl-CoA + Acetyl-CoA. Octanoyl-CoA + Acetyl-CoA <=> CoA + 3-Oxodecanoyl-CoA (R03778, EC 2.3.1.16). Catalysed by acetyl-CoA acyltransferase: O0235_09680, O0235_11030.
(17) Octanoyl-CoA => trans-Oct-2-enoyl-CoA. Octanoyl-CoA + FAD <=> trans-Oct-2-enoyl-CoA + FADH2 (R03777, EC 1.3.8.7). Catalysed by acyl-CoA dehydrogenase: O0235_03305, O0235_10740, O0235_11875, O0235_13990.
(18) trans-Oct-2-enoyl-CoA <=> (S)-3-Hydroxyoctanoyl-CoA. Reaction R04746. No gene is listed for this step.
(19) (S)-3-Hydroxyoctanoyl-CoA <=> 3-Oxooctanoyl-CoA. Reaction R04745. No gene is listed for this step.
(20) 3-Oxooctanoyl-CoA <=> Hexanoyl-CoA + Acetyl-CoA. Hexanoyl-CoA + Acetyl-CoA <=> CoA + 3-Oxooctanoyl-CoA (R04747, EC 2.3.1.16). Catalysed by acetyl-CoA acyltransferase: O0235_09680, O0235_11030.
(21) Hexanoyl-CoA => trans-Hex-2-enoyl-CoA. Hexanoyl-CoA + FAD <=> trans-Hex-2-enoyl-CoA + FADH2 (R04751, EC 1.3.8.7). Catalysed by acyl-CoA dehydrogenase: O0235_03305, O0235_10740, O0235_11875, O0235_13990.
(22) trans-Hex-2-enoyl-CoA <=> (S)-Hydroxyhexanoyl-CoA. Reaction R04749. No gene is listed for this step.
(23) (S)-Hydroxyhexanoyl-CoA <=> 3-Oxohexanoyl-CoA. Reaction R04748. No gene is listed for this step.
(24) 3-Oxohexanoyl-CoA <=> Butanoyl-CoA + Acetyl-CoA. Acetyl-CoA + Butanoyl-CoA <=> CoA + 3-Oxohexanoyl-CoA (R01177, EC 2.3.1.16, 2.3.1.9). Catalysed by acetyl-CoA C-acetyltransferase: O0235_05535, O0235_07385, O0235_14390; acetyl-CoA acyltransferase: O0235_09680, O0235_11030.
(25) Butanoyl-CoA => Crotonoyl-CoA. Butanoyl-CoA + FAD <=> FADH2 + Crotonoyl-CoA (R01175, EC 1.3.8.7). Catalysed by acyl-CoA dehydrogenase: O0235_03305, O0235_10740, O0235_11875, O0235_13990.
(26) Crotonoyl-CoA <=> (S)-3-Hydroxybutanoyl-CoA. Reaction R03026. No gene is listed for this step.
(27) (S)-3-Hydroxybutanoyl-CoA <=> Acetoacetyl-CoA. Reaction R01975. No gene is listed for this step.
(28) Acetoacetyl-CoA <=> Acetyl-CoA. 2 Acetyl-CoA <=> CoA + Acetoacetyl-CoA (R00238, EC 2.3.1.16, 2.3.1.9). Catalysed by acetyl-CoA C-acetyltransferase: O0235_05535, O0235_07385, O0235_14390; acetyl-CoA acyltransferase: O0235_09680, O0235_11030.

Further reactions
- Hexadecanoic acid <=> Palmitoyl-CoA. ATP + Hexadecanoic acid + CoA <=> AMP + Palmitoyl-CoA + Diphosphate (R01280, EC 6.2.1.3). Catalysed by long-chain-fatty-acid---CoA ligase: O0235_12535.
- Primary alcohol <=> Aldehyde. Primary alcohol + NAD+ <=> Aldehyde + NADH + H+ (R00623, EC 1.1.1.1). Catalysed by S-(hydroxymethyl)glutathione dehydrogenase / alcohol dehydrogenase: O0235_02840, O0235_05320; alcohol dehydrogenase, propanol-preferring: O0235_14360.

Modules complete in this genome
- beta-Oxidation, acyl-CoA synthesis (M00086)
